Organism: Comamonas flocculans. Proteins placed by automatic annotation (unreviewed entries).

Sub-pathway: glutathione from L-cysteine and L-glutamate
Step 1 of 2: glutamate--cysteine ligase (EC 6.3.2.2). Genes: gshA (FOZ74_00280, A0A5B8RPM9)
  L-cysteine + L-glutamate + ATP = gamma-L-glutamyl-L-cysteine + ADP + phosphate + H(+) [RHEA:13285]
Step 2 of 2: glutathione synthase (EC 6.3.2.3). Genes: gshB (FOZ74_06400, A0A5B8RT79)
  gamma-L-glutamyl-L-cysteine + glycine + ATP = glutathione + ADP + phosphate + H(+) [RHEA:13557]

Pathway: glutathione biosynthesis (sulfur metabolism) in Comamonas flocculans.
